A KEGG organism pathway
Organism: Flavobacterium dauae (Prokaryotes > Bacteria > Bacteroidota > Flavobacterium)
Genes are placed on KEGG's reference pathway by orthology. The organism may not use every step.

Reactions
3-Oxo-OPC8-CoA => OPC6-CoA. OPC6-CoA + Acetyl-CoA <=> CoA + 3-Oxo-OPC8-CoA (R07891, EC 2.3.1.16). Catalysed by acetyl-CoA acyltransferase: NU10_07790.
3-Oxo-OPC6-CoA => OPC4-CoA. OPC4-CoA + Acetyl-CoA <=> CoA + 3-Oxo-OPC6-CoA (R07895, EC 2.3.1.16). Catalysed by acetyl-CoA acyltransferase: NU10_07790.
3-Oxo-OPC4-CoA => (+)-7-Isojasmonic acid CoA. (+)-7-Isojasmonic acid CoA + Acetyl-CoA <=> CoA + 3-Oxo-OPC4-CoA (R07899, EC 2.3.1.16). Catalysed by acetyl-CoA acyltransferase: NU10_07790.

The pathway described above: alpha-Linolenic acid metabolism - Flavobacterium dauae
KEGG pathway fda00592
Class: Metabolism > Lipid metabolism
